Glycolate biosynthesis in Halovibrio variabilis

Class: Organic acid metabolism. Proteins placed by automatic annotation (unreviewed entries).

Sub-pathway: glycolate from 2-phosphoglycolate
Step 1 of 1: phosphoglycolate phosphatase (EC 3.1.3.18). Genes: gph (HVA01_24820, A0A511UQG3)
  2-phosphoglycolate + H2O = glycolate + phosphate [RHEA:14369]
